L-isoleucine biosynthesis in Streptomyces boncukensis

Class: Amino-acid biosynthesis. Proteins placed by automatic annotation (unreviewed entries).

Sub-pathway: 2-oxobutanoate from pyruvate
Step 1 of 3: (R)-citramalate synthase (EC 2.3.3.21). Genes: G5C65_32160 (A0A6G4X5W9)
  pyruvate + acetyl-CoA + H2O = (3R)-citramalate + CoA + H(+) [RHEA:19045]

Sub-pathway: L-isoleucine from 2-oxobutanoate
Step 1 of 4: acetolactate synthase (EC 2.2.1.6). Genes: ilvN (G5C65_08435, A0A6G4WSX3), G5C65_08430 (A0A6G4WTE1)
  2 pyruvate + H(+) = (2S)-2-acetolactate + CO2 [RHEA:25249]
Step 2 of 4: ketol-acid reductoisomerase (NADP(+)) (EC 1.1.1.86); ketol-acid reductoisomerase [NAD(P)(+)] (EC 1.1.1.383). Genes: ilvC (G5C65_08440, A0A6G4WUS7)
  (2R)-2,3-dihydroxy-3-methylbutanoate + NADP(+) = (2S)-2-acetolactate + NADPH + H(+) [RHEA:22068]
  (2R,3R)-2,3-dihydroxy-3-methylpentanoate + NADP(+) = (S)-2-ethyl-2-hydroxy-3-oxobutanoate + NADPH + H(+) [RHEA:13493]
Step 3 of 4: dihydroxy-acid dehydratase (EC 4.2.1.9). Genes: ilvD (G5C65_23735, A0A6G4X181)
  (2R,3R)-2,3-dihydroxy-3-methylpentanoate = (S)-3-methyl-2-oxopentanoate + H2O [RHEA:27694]
  (2R)-2,3-dihydroxy-3-methylbutanoate = 3-methyl-2-oxobutanoate + H2O [RHEA:24809]
Step 4 of 4: branched-chain-amino-acid transaminase (EC 2.6.1.42). Genes: G5C65_08480 (A0A6G4WTE9)
  L-isoleucine + 2-oxoglutarate = (S)-3-methyl-2-oxopentanoate + L-glutamate [RHEA:24801]
  L-valine + 2-oxoglutarate = 3-methyl-2-oxobutanoate + L-glutamate [RHEA:24813]
  L-leucine + 2-oxoglutarate = 4-methyl-2-oxopentanoate + L-glutamate [RHEA:18321]
Step 4 of 4: branched-chain-amino-acid transaminase (EC 2.6.1.42). Genes: G5C65_37555 (A0A6G4X969)
  L-valine + 2-oxoglutarate = 3-methyl-2-oxobutanoate + L-glutamate [RHEA:24813]
  L-isoleucine + 2-oxoglutarate = (S)-3-methyl-2-oxopentanoate + L-glutamate [RHEA:24801]
  L-leucine + 2-oxoglutarate = 4-methyl-2-oxopentanoate + L-glutamate [RHEA:18321]
